Target: Bcl10
Organism: Rattus norvegicus (translated from human by orthology)
Identifier: Q9QYN5
Protein name: B-cell lymphoma/leukemia 10

Regulation collected from pathway and interaction resources:
Malt1 acts on Bcl10 [BioGRID, HINT, HPRD, InnateDB, IntAct, KEGG, Lit-BM-17, NetPath, TCRcuration, Wang; PMID 19279678, 24130731, 11090634, 14695475, 15125833, 17948050, 18223652, 18806265, 19118383, 19444310, 21157432, 22267217, 22528498, 27070702, 27071417, 29953499, 30279415, 31774199, 33961781, 35658124, 11262391, 17189706, 21513986, 22658522, 23690623, 25548215, 25569716, 25748427, 27777308, 15122200, 15520247, 16356856, 23109003]
A0A8I6AA96 activates Bcl10 [BioGRID, HINT, HPRD, InnateDB, IntAct, Lit-BM-17, NetPath, SIGNOR, SPIKE, Wang; PMID 19815501, 11278692, 11356195, 12154360, 17948050, 19118383, 19444310, 21157432, 22528498, 24074955, 18625728, 18806265, 21513986, 23690623, 25548215, 27777308, 15122200, 16186825, 12356734, 15699074]
Ikbkg activates Bcl10 [BioGRID, HINT, HPRD, InnateDB, IntAct, SIGNOR, SPIKE; PMID 19897484, 14695475, 15184390, 17363905, 18287044, 27070702]
A6IW61 activates Bcl10 [HINT, PhosphoSite, REACH, SIGNOR, Sparser, Wang, iPTMnet; PMID 14695475, 17213322, 16818229, 17052756, 21199863]
Akt1 (RAC-alpha serine/threonine-protein kinase) acts on Bcl10 [HINT, HPRD, InnateDB, IntAct, Lit-BM-17, PhosphoPoint, PhosphoSite, REACH, RLIMS-P, SPIKE, iPTMnet; PMID 16280327, 24412244, 20466000, 32426333, 17145710]
Card9 activates Bcl10 [BioGRID, HINT, HPRD, InnateDB, KEGG, Lit-BM-17, SIGNOR; PMID 28765954, 11053425, 22267217, 22423967]
A6IIB5 activates Bcl10 [HPRD, NetPath, PhosphoPoint, SPIKE, Wang; PMID 14638696, 10825200, 14695475]
A6J8V5 inhibits Bcl10 [InnateDB, SPIKE, Wang; PMID 16280327, 20235165, 17145710]
Chuk acts on Bcl10 [HINT, HPRD, PhosphoPoint; PMID 11113112, 14695475, 22547678]
Map3k7 (Mitogen-activated protein kinase kinase kinase 7) acts on Bcl10 [HPRD, InnateDB, KEGG, NetPath, PhosphoPoint, Wang; PMID 16186825, 16831874, 17189706]
A6HL40 inhibits Bcl10 [HPRD, Wang; PMID 15213237]
A6J4J4 activates Bcl10 [REACH, SIGNOR, Sparser; PMID 24732096]
A6J6X4 inhibits Bcl10 [DOMINO, HPRD, IntAct, Lit-BM-17, SPIKE, Wang; PMID 15637807]
A6J802 activates Bcl10 [HPRD, Wang; PMID 15213237]
Itch inhibits Bcl10 [SIGNOR; PMID 15082780]
Rnf8 (E3 ubiquitin-protein ligase RNF8) activates Bcl10 [SIGNOR; PMID 24732096]
Signalling regulators without a cited paper, each acts on Bcl10: Camk2a [iPTMnet]
Signalling regulators without a cited paper, each activates Bcl10: Tnf [Wang]
A0A0G2JSI8 regulates transcription of Bcl10 [HTRIdb; PMID 20610535]
Phosphorylation at Thr91 by A6J4J4 [REACH, SIGNOR, Sparser; PMID 24732096]
Phosphorylation at Ser134 by A6IW61 [PhosphoSite, REACH, SIGNOR, Sparser; PMID 17052756, 16818229]
Phosphorylation at Ser136 by A6IW61 [PhosphoSite, SIGNOR; PMID 16818229]
Phosphorylation at Ser138 by A6IW61 [PhosphoSite, SIGNOR; PMID 16818229]
Phosphorylation at Ser141 by A6IW61 [PhosphoSite, SIGNOR; PMID 16818229]
Phosphorylation at Ser144 by A6IW61 [PhosphoSite, SIGNOR; PMID 16818229]
Phosphorylation at Ser218 by Akt1 [PhosphoSite, REACH, RLIMS-P; PMID 16280327, 32426333]
Phosphorylation at Ser231 by Akt1 [PhosphoSite, REACH; PMID 16280327, 32426333]
Binding partners, no direction known: Bcl10 [BioGRID, HINT, HPRD, HuRI, InnateDB, IntAct, NetPath; PMID 29382759, 10187771, 14695475, 15125833, 24074955, 35658124, 35727133, 25416956, 32296183, 15122200, 16186825]; Card10 [HPRD, InnateDB, Lit-BM-17; PMID 11259443, 11387339]; Card14 [HPRD, Lit-BM-17; PMID 11278692]; Cog6 [HuRI, IntAct; PMID 27107012, 32296183]; Prkcq [SPIKE; PMID 14673152, 17363905, 21487479]; Traf2 [HINT, HPRD, HuRI, IntAct, Lit-BM-17, SPIKE; PMID 10753917, 25910212, 33961781, 25416956, 32296183, 11466612, 16713569]; Traf6 [InnateDB, Wang; PMID 16920630]; Ube2n [HPRD, InnateDB; PMID 14695475]; Ube2v2 [HPRD, InnateDB; PMID 14695475]